L-valine biosynthesis in Ferroacidibacillus organovorans

Class: Amino-acid biosynthesis. Proteins placed by automatic annotation (unreviewed entries).

Sub-pathway: L-valine from pyruvate
Step 1 of 4: acetolactate synthase (EC 2.2.1.6). Genes: ATW55_04850 (A0A117SX94), ATW55_04845 (A0A117SXA2), B2M26_09380 (A0A162TM33), B2M26_09375 (A0A1V4ESA3)
  2 pyruvate + H(+) = (2S)-2-acetolactate + CO2 [RHEA:25249]
Step 2 of 4: ketol-acid reductoisomerase (NADP(+)) (EC 1.1.1.86); ketol-acid reductoisomerase [NAD(P)(+)] (EC 1.1.1.383). Genes: ilvC (ATW55_04855, A0A101XP10), ilvC (B2M26_09370, A0A1V4ESR4)
  (2R)-2,3-dihydroxy-3-methylbutanoate + NADP(+) = (2S)-2-acetolactate + NADPH + H(+) [RHEA:22068]
  (2R,3R)-2,3-dihydroxy-3-methylpentanoate + NADP(+) = (S)-2-ethyl-2-hydroxy-3-oxobutanoate + NADPH + H(+) [RHEA:13493]
Step 3 of 4: dihydroxy-acid dehydratase (EC 4.2.1.9). Genes: ilvD (B2M26_02660, A0A1V4EWD5)
  (2R)-2,3-dihydroxy-3-methylbutanoate = 3-methyl-2-oxobutanoate + H2O [RHEA:24809]
  (2R,3R)-2,3-dihydroxy-3-methylpentanoate = (S)-3-methyl-2-oxopentanoate + H2O [RHEA:27694]
Step 3 of 4: dihydroxy-acid dehydratase (EC 4.2.1.9). Genes: ilvD (ATW55_02115, A0A101XNH4)
  (2R,3R)-2,3-dihydroxy-3-methylpentanoate = (S)-3-methyl-2-oxopentanoate + H2O [RHEA:27694]
  (2R)-2,3-dihydroxy-3-methylbutanoate = 3-methyl-2-oxobutanoate + H2O [RHEA:24809]
Step 4 of 4: branched-chain-amino-acid transaminase (EC 2.6.1.42). Genes: ilvE (B2M26_09385, A0A1V4ESC3)
  L-isoleucine + 2-oxoglutarate = (S)-3-methyl-2-oxopentanoate + L-glutamate [RHEA:24801]
  L-leucine + 2-oxoglutarate = 4-methyl-2-oxopentanoate + L-glutamate [RHEA:18321]
  L-valine + 2-oxoglutarate = 3-methyl-2-oxobutanoate + L-glutamate [RHEA:24813]
Step 4 of 4: branched-chain-amino-acid transaminase (EC 2.6.1.42). Genes: ilvE (ATW55_04840, A0A101XP08)
  L-valine + 2-oxoglutarate = 3-methyl-2-oxobutanoate + L-glutamate [RHEA:24813]
  L-leucine + 2-oxoglutarate = 4-methyl-2-oxopentanoate + L-glutamate [RHEA:18321]
  L-isoleucine + 2-oxoglutarate = (S)-3-methyl-2-oxopentanoate + L-glutamate [RHEA:24801]
